Organism: Gloeocapsopsis dulcis AAB1 = 1H9. Proteins placed by automatic annotation (unreviewed entries).

Sub-pathway: dimethylallyl diphosphate from (2E)-4-hydroxy-3-methylbutenyl diphosphate
Step 1 of 1: 4-hydroxy-3-methylbut-2-enyl diphosphate reductase (EC 1.17.7.4). Genes: ispH (BWI75_06925, A0A6N8FTA7)
  dimethylallyl diphosphate + 2 oxidized [2Fe-2S]-[ferredoxin] + H2O = (2E)-4-hydroxy-3-methylbut-2-enyl diphosphate + 2 reduced [2Fe-2S]-[ferredoxin] + 2 H(+) [RHEA:24825]
  isopentenyl diphosphate + 2 oxidized [2Fe-2S]-[ferredoxin] + H2O = (2E)-4-hydroxy-3-methylbut-2-enyl diphosphate + 2 reduced [2Fe-2S]-[ferredoxin] + 2 H(+) [RHEA:24488]

Pathway: dimethylallyl diphosphate biosynthesis (isoprenoid biosynthesis) in Gloeocapsopsis dulcis AAB1 = 1H9.
